# Cationic antimicrobial peptide (CAMP) resistance - Comamonas thiooxydans
KEGG pathway ctt01503
Organism: Comamonas thiooxydans (Prokaryotes > Bacteria > Betaproteobacteria > Comamonas)
Genes are placed on KEGG's reference pathway by orthology. The organism may not use every step.
Class: Human Diseases > Drug resistance: antimicrobial

Interactions and regulation (reference wiring, genes placed by orthology)
* Key: -> activation, -| inhibition, => induced expression, =| repressed expression, --- binding, -+- dissociation, ..> indirect effect, -/- lost interaction, ... state change.
* CtCNB1_0349 [acrA]/CtCNB1_2285 [acrA]/CtCNB1_2697 [acrA] --- CtCNB1_0348 [acrB]/CtCNB1_2284 [acrB]/CtCNB1_2696 [acrB]
* the complex of CtCNB1_0349 [acrA]/CtCNB1_2285 [acrA]/CtCNB1_2697 [acrA] + CtCNB1_0348 [acrB]/CtCNB1_2284 [acrB]/CtCNB1_2696 [acrB] --- CtCNB1_2281 [tolC]
* CtCNB1_3220 [lpxA] -> KDO2-lipid A

Genes
* CtCNB1_2468: sulfatase [K03760; EC 2.7.8.43]
* CtCNB1_4336: sulfatase [K03760; EC 2.7.8.43]
* CtCNB1_1110: cell wall hydrolase/autolysin [K01448; EC 3.5.1.28]
* CtCNB1_0978: protease Do [K04771; EC 3.4.21.107]
* CtCNB1_3972: protease Do [K04771; EC 3.4.21.107]
* CtCNB1_4542: Twin-arginine translocation pathway signal [K03673; EC 1.8.4.15]
* CtCNB1_1200: peptidyl-prolyl cis-trans isomerase [K03767; EC 5.2.1.8]
* CtCNB1_0349: efflux transporter, RND family, MFP subunit [K03585]
* CtCNB1_2285: macrolide-specific efflux protein macA [K03585]
* CtCNB1_2697: efflux transporter, RND family, MFP subunit [K03585]
* CtCNB1_0348: hydrophobe/amphiphile efflux-2 transporter [K18138]
* CtCNB1_2284: acriflavin resistance protein [K18138]
* CtCNB1_2696: transporter, hydrophobe/amphiphile efflux-1 [K18138]
* CtCNB1_2281: type I secretion outer membrane protein, TolC [K12340]
* CtCNB1_3220: acyl-(acyl-carrier-protein)--UDP-N-acetylglucosamine O-acyltransferase [K00677; EC 2.3.1.129]
